Citric Acid Cycle in Marinomonas mediterranea MMB 1
Subsystem of EMBL GEMs Marinomonas mediterranea MMB 1, a genome-scale metabolic model of Marinomonas mediterranea MMB 1. It holds 12 reactions and 15 genes.
The model file names no subsystems; reactions are grouped by the subsystem or pathway that their identifiers have in BiGG, VMH, KEGG or MetaCyc, so a group may be only a fragment of its pathway.

1. Oxoglutarate dehydrogenase (dihydrolipoamide S-succinyltransferase) (AKGDb), EC 2.3.1.61
   Coenzyme A + S Succinyldihydrolipoamide → Succinyl-CoA + Dihydrolipoamide  (cytosol)
   Genes: WP_013660685.1

2. Succinyl-CoA synthetase (ADP-forming) (SUCOAS), EC 6.2.1.5
   ATP + Coenzyme A + Succinate ⇌ ADP + Phosphate + Succinyl-CoA  (cytosol)
   Genes: WP_013660687.1 and WP_013660688.1

3. Fumarase (FUM), EC 4.2.1.2
   Fumarate + H2O ⇌ L-Malate  (cytosol)
   Genes: WP_013661670.1 or WP_041647977.1

4. Malate dehydrogenase (ubiquinone 8 as acceptor) (MDH2)
   L-Malate + Ubiquinone-8 → Oxaloacetate + Ubiquinol-8  (cytosol)
   Genes: WP_013659841.1

5. Citrate synthase (CS), EC 2.3.3.3
   Acetyl-CoA + H2O + Oxaloacetate → Citrate + Coenzyme A + H+  (cytosol)
   Genes: WP_013660680.1

6. Aconitase (ACONT), EC 4.2.1.3
   Citrate ⇌ Isocitrate  (cytosol)
   Genes: WP_013661415.1

7. Aconitase (half-reaction B, Isocitrate hydro-lyase) (ACONTb), EC 4.2.1.3
   Cis-Aconitate + H2O ⇌ Isocitrate  (cytosol)
   Genes: WP_013661415.1

8. Isocitrate dehydrogenase (NADP) (ICDHyr), EC 1.1.1.42
   Isocitrate + Nicotinamide adenine dinucleotide phosphate ⇌ 2-Oxoglutarate + CO2 + Nicotinamide adenine dinucleotide phosphate - reduced  (cytosol)
   Genes: WP_013660514.1

9. 2-Oxogluterate dehydrogenase (AKGDH), EC 2.3.1.61
   2-Oxoglutarate + Coenzyme A + Nicotinamide adenine dinucleotide → CO2 + Nicotinamide adenine dinucleotide - reduced + Succinyl-CoA  (cytosol)
   Genes: WP_013660684.1 and WP_013660685.1 and WP_013660686.1

10. Aconitase (half-reaction A, Citrate hydro-lyase) (ACONTa), EC 4.2.1.3
   Citrate ⇌ Cis-Aconitate + H2O  (cytosol)
   Genes: WP_013661415.1

11. Malate dehydrogenase (menaquinone 8 as acceptor) (MDH3)
   L-Malate + Menaquinone 8 → Menaquinol 8 + Oxaloacetate  (cytosol)
   Genes: WP_013659841.1

12. Succinate dehydrogenase (SUCD1), EC 1.3.5.1
   Flavin adenine dinucleotide reduced + Fumarate → Flavin adenine dinucleotide oxidized + Succinate  (cytosol)
   Genes: WP_013660681.1 and WP_013660682.1 and WP_013660683.1 and WP_041647812.1